Pathway: Wnt signaling, canonical pathway
Species: Chinchilla lanigera
Database: Rat Genome Database Pathway Ontology annotations
Description: The Wnt signaling pathway is involved in many developmental processes. In the conventional or canonical Wnt pathway, beta-catenin is a central component required for the transcriptional control of Wnt signaling target genes.
Identifier: PW:0000201
Parent terms: is a Wnt signaling pathway
Child terms with annotated genes: altered Wnt signaling, canonical pathway (8)
Evidence codes: ISO sequence orthology

Genes annotated directly (60):
- Apc (APC regulator of WNT signaling pathway): ISO from PID; ISO PMID:18432252
- Axin1 (axin 1): ISO from PID; ISO PMID:18432252
- Axin2 (axin 2): ISO PMID:18432252
- Btrc (beta-transducin repeat containing E3 ubiquitin protein ligase): ISO PMID:18432252
- Crebbp (CREB binding lysine acetyltransferase): ISO PMID:16793760
- Csnk1a1 (casein kinase 1 alpha 1): ISO PMID:18432252
- Csnk1g1 (casein kinase 1 gamma 1): ISO from PID; ISO PMID:18432252
- Ctnnb1 (catenin beta 1): ISO from PID; ISO PMID:16478782; ISO PMID:18432252
- Dkk1 (dickkopf WNT signaling pathway inhibitor 1): ISO PMID:17143291
- Dkk2 (dickkopf WNT signaling pathway inhibitor 2): ISO PMID:17143291
- Dvl1 (dishevelled segment polarity protein 1): ISO from PID; ISO PMID:16478782
- Frzb (frizzled related protein): ISO PMID:23085770
- Fzd10 (frizzled class receptor 10): ISO PMID:15923619
- Gsk3b (glycogen synthase kinase 3 beta): ISO from PID; ISO PMID:16478782; ISO PMID:18432252
- Kremen1 (kringle containing transmembrane protein 1): ISO PMID:17143291
- Kremen2 (kringle containing transmembrane protein 2): ISO PMID:17143291
- Lef1 (lymphoid enhancer binding factor 1): ISO PMID:10528152; ISO PMID:18432252
- Lgr4 (leucine rich repeat containing G protein-coupled receptor 4): ISO PMID:23085770
- Lgr5 (leucine rich repeat containing G protein-coupled receptor 5): ISO PMID:23085770
- Lrp5 (LDL receptor related protein 5): ISO PMID:15923619; ISO PMID:18432252
- Lrp6 (LDL receptor related protein 6): ISO from PID; ISO PMID:18432252
- Ndp (norrin cystine knot growth factor NDP): ISO PMID:23085770
- Porcn (porcupine O-acyltransferase): ISO PMID:23439944
- Rnf43 (ring finger protein 43): ISO PMID:23151663
- Rspo1 (R-spondin 1): ISO PMID:23151663
- Rspo2 (R-spondin 2): ISO PMID:23151663
- Rspo3 (R-spondin 3): ISO PMID:23151663
- Rspo4 (R-spondin 4): ISO PMID:23151663
- Sfrp1 (secreted frizzled related protein 1): ISO PMID:23085770
- Sfrp2 (secreted frizzled related protein 2): ISO PMID:23085770
- Sfrp4 (secreted frizzled related protein 4): ISO PMID:23085770
- Sfrp5 (secreted frizzled related protein 5): ISO PMID:23085770
- Smarca4 (SWI/SNF related BAF chromatin remodeling complex subunit ATPase 4): ISO PMID:16793760
- Sost (sclerostin): ISO PMID:23085770
- Sostdc1 (sclerostin domain containing 1): ISO PMID:23085770
- Tcf7 (transcription factor 7): ISO PMID:10528152
- Tcf7l1 (transcription factor 7 like 1): ISO PMID:10528152
- Tcf7l2 (transcription factor 7 like 2): ISO PMID:10528152
- Tsc2 (TSC complex subunit 2): ISO PMID:12511557
- Wif1 (WNT inhibitory factor 1): ISO PMID:18432252
- Wls (Wnt ligand secretion mediator): ISO PMID:23439944
- Wnt1 (Wnt family member 1): ISO PMID:18765832
- Wnt10a (Wnt family member 10A): ISO PMID:18765832
- Wnt10b (Wnt family member 10B): ISO PMID:16477437
- Wnt11 (Wnt family member 11): ISO PMID:18765832
- Wnt16 (Wnt family member 16): ISO PMID:18765832
- Wnt2 (Wnt family member 2): ISO PMID:18765832
- Wnt2b (Wnt family member 2B): ISO PMID:18765832
- Wnt3a (Wnt family member 3A): ISO from PID; ISO PMID:15789446; ISO PMID:18765832
- Wnt4 (Wnt family member 4): ISO PMID:18765832
- Wnt5a (Wnt family member 5A): ISO PMID:18765832
- Wnt5b (Wnt family member 5B): ISO PMID:18765832
- Wnt6 (Wnt family member 6): ISO PMID:18765832
- Wnt7a (Wnt family member 7A): ISO PMID:16164600; ISO PMID:18765832
- Wnt7b (Wnt family member 7B): ISO PMID:15923619; ISO PMID:16164600; ISO PMID:18765832
- Wnt8a (Wnt family member 8A): ISO PMID:18765832
- Wnt8b (Wnt family member 8B): ISO PMID:18765832
- Wnt9a (Wnt family member 9A): ISO PMID:16818445; ISO PMID:18765832
- Wnt9b (Wnt family member 9B): ISO PMID:18765832
- Znrf3 (zinc and ring finger 3): ISO PMID:23151663

Genes annotated directly: ISO from PID (12):
- Cav1 (caveolin 1)
- Cul3 (cullin 3)
- Dvl2 (dishevelled segment polarity protein 2)
- Dvl3 (dishevelled segment polarity protein 3)
- Fzd5 (frizzled class receptor 5)
- Gsk3a (glycogen synthase kinase 3 alpha)
- Klhl12 (kelch like family member 12)
- Nkd2 (NKD inhibitor of WNT signaling pathway 2)
- Pi4k2a (phosphatidylinositol 4-kinase type 2 alpha)
- Pip5k1b (phosphatidylinositol-4-phosphate 5-kinase type 1 beta)
- Ppp2r5a (protein phosphatase 2 regulatory subunit B'alpha)
- Ranbp3 (RAN binding protein 3)

Further genes annotated to more specific terms (1):
Map3k1
